Organism: Tautonia sociabilis. Proteins placed by automatic annotation (unreviewed entries).

Member: glucose-1-phosphate adenylyltransferase (EC 2.7.7.27). Genes: glgC (TsocGM_21705, A0A432MEB0)
  alpha-D-glucose 1-phosphate + ATP + H(+) = ADP-alpha-D-glucose + diphosphate [RHEA:12120]
Member: starch synthase (EC 2.4.1.21). Genes: glgA (TsocGM_13175, A0A432MIX9)
  [(1->4)-alpha-D-glucosyl](n) + ADP-alpha-D-glucose = [(1->4)-alpha-D-glucosyl](n+1) + ADP + H(+) [RHEA:18189]
Other members. Genes: TsocGM_19800 (A0A432MF94), glgB (TsocGM_17295, A0A432MGL3), glgB (TsocGM_02760, A0A432MQ35)

Pathway: glycogen biosynthesis (glycan biosynthesis) in Tautonia sociabilis.
